Chromatin organisation > post-translational histone modification > histone deacetylation > HD1 histone deacetylase family > class-I histone deacetylase activities > histone deacetylase (HDA8)
Solanum lycopersicum, MapMan bin assignment (PLAZA 5.0)

Identifier: 12.3.2.1.1.3
Parent bin: Chromatin organisation > post-translational histone modification > histone deacetylation > HD1 histone deacetylase family > class-I histone deacetylase activities

Genes assigned to this bin (5):
HDA1, HDA3, LOC101251648, LOC101256864, LOC101257380
